L-lysine degradation via saccharopine pathway in Crenobacter intestini

Class: Amino-acid degradation. Proteins placed by automatic annotation (unreviewed entries).

Sub-pathway: glutaryl-CoA from L-lysine
Step 6 of 6: dihydrolipoyllysine-residue succinyltransferase (EC 2.3.1.61). Genes: odhB (E5K04_10195, A0A4T0UTX6)
  N(6)-[(R)-dihydrolipoyl]-L-lysyl-[protein] + succinyl-CoA = N(6)-[(R)-S(8)-succinyldihydrolipoyl]-L-lysyl-[protein] + CoA [RHEA:15213]
